EMBL GEMs Tepidibacter thalassicus DSM 15285: Nucleotide Salvage Pathway
Organism: Tepidibacter thalassicus DSM 15285
83 reactions and 42 genes.
The model file names no subsystems; reactions are grouped by the subsystem or pathway that their identifiers have in BiGG, VMH, KEGG or MetaCyc, so a group may be only a fragment of its pathway.

1. Adenylate kinase (ADK1), EC 2.7.4.3
   AMP + ATP <-> 2 ADP  (cytosol)
   Genes: WP_072726041.1

2. Adentylate kinase (GTP) (ADK3), EC 2.7.4.4
   AMP + GTP <-> ADP + GDP  (cytosol)
   Genes: WP_072726041.1

3. Ap4A synthetase (AP4AS), EC 2.7.7
   2 ATP + H+ -> P1,P4-Bis(5'-adenosyl) tetraphosphate + Diphosphate  (cytosol)
   Genes: WP_072726194.1

4. Ap4A hydrolase (AP4AH), EC 3.6.1.41
   P1,P4-Bis(5'-adenosyl) tetraphosphate + H2O -> 2 ADP + 2 H+  (cytosol)

5. ATP amine hydrolysis (spontaneous) (ATPHs), EC 3.5.4.18
   ATP + H+ + H2O -> ITP + Ammonium  (cytosol)
   Genes: none (spontaneous)

6. Adentylate kinase (ITP) (ADK4)
   AMP + ITP <-> ADP + IDP  (cytosol)
   Genes: WP_072726041.1

7. Nucleoside-triphosphatase (ITP) (NTP10), EC 3.6.1.5
   H2O + ITP -> H+ + IDP + Phosphate  (cytosol)
   Genes: WP_072723909.1

8. Nucleoside triphosphate pyrophosphorylase (itp) (NTPP9), EC 3.6.1.8
   H2O + ITP -> H+ + IMP + Diphosphate  (cytosol)
   Genes: WP_072724991.1 or WP_072726431.1

9. 5'-nucleotidase (IMP) (NTD11), EC 3.1.3.5
   H2O + IMP -> Inosine + Phosphate  (cytosol)
   Genes: WP_072726334.1 or WP_084601895.1

10. Purine-nucleoside phosphorylase (Inosine) (PUNP5), EC 2.4.2.15
   Inosine + Phosphate <-> Hypoxanthine + Alpha-D-Ribose 1-phosphate  (cytosol)
   Genes: WP_072723792.1 or WP_072723794.1

11. Hypoxanthine phosphoribosyltransferase (Hypoxanthine) (HXPRT), EC 2.4.2.8
   Hypoxanthine + 5-Phospho-alpha-D-ribose 1-diphosphate -> IMP + Diphosphate  (cytosol)
   Genes: WP_072723309.1 or WP_072724109.1

12. Purine-nucleoside phosphorylase (Deoxyinosine) (PUNP6), EC 2.4.2.4
   Deoxyinosine + Phosphate <-> 2-Deoxy-D-ribose 1-phosphate + Hypoxanthine  (cytosol)
   Genes: WP_072723794.1

13. Deoxyuridine phosphorylase (DURIPP), EC 2.4.2.4
   Deoxyuridine + Phosphate <-> 2-Deoxy-D-ribose 1-phosphate + Uracil  (cytosol)
   Genes: WP_072723790.1 or WP_072723794.1

14. Purine-nucleoside phosphorylase (Deoxyadenosine) (PUNP2), EC 2.4.2.1
   Deoxyadenosine + Phosphate <-> 2-Deoxy-D-ribose 1-phosphate + Adenine  (cytosol)
   Genes: WP_072723792.1 or WP_072723794.1

15. Purine-nucleoside phosphorylase (Deoxyguanosine) (PUNP4), EC 2.4.2.4
   Deoxyguanosine + Phosphate <-> 2-Deoxy-D-ribose 1-phosphate + Guanine  (cytosol)
   Genes: WP_072723792.1 or WP_072723794.1

16. Thymidine phosphorylase (TMDPP), EC 2.4.2.4
   Phosphate + Thymidine <-> 2-Deoxy-D-ribose 1-phosphate + Thymine  (cytosol)
   Genes: WP_072723790.1

17. Guanine phosphoribosyltransferase (GUAPRT), EC 2.4.2.8
   Guanine + 5-Phospho-alpha-D-ribose 1-diphosphate -> GMP + Diphosphate  (cytosol)
   Genes: WP_072723309.1 or WP_072724109.1 or WP_072724224.1

18. Guanylate kinase (GMP:ATP) (GK1), EC 2.7.4.8
   ATP + GMP <-> ADP + GDP  (cytosol)
   Genes: WP_072723204.1 or WP_072723938.1

19. 5'-nucleotidase (GMP) (NTD9), EC 3.1.3.5
   GMP + H2O -> Guanosine + Phosphate  (cytosol)
   Genes: WP_072726334.1 or WP_084601895.1 or WP_084601983.1

20. Purine-nucleoside phosphorylase (Guanosine) (PUNP3), EC 2.4.2.15
   Guanosine + Phosphate <-> Guanine + Alpha-D-Ribose 1-phosphate  (cytosol)
   Genes: WP_072723792.1 or WP_072723794.1

21. Purine-nucleoside phosphorylase (Adenosine) (PUNP1), EC 2.4.2.1
   Adenosine + Phosphate <-> Adenine + Alpha-D-Ribose 1-phosphate  (cytosol)
   Genes: WP_072723792.1 or WP_072723794.1

22. Adenine phosphoribosyltransferase (ADPT), EC 2.4.2.8
   Adenine + 5-Phospho-alpha-D-ribose 1-diphosphate -> AMP + Diphosphate  (cytosol)
   Genes: WP_072724224.1

23. Purine-nucleoside phosphorylase (Xanthosine) (PUNP7), EC 2.4.2.1
   Phosphate + Xanthosine <-> Alpha-D-Ribose 1-phosphate + Xanthine  (cytosol)
   Genes: WP_072723794.1

24. Pyrimidine-nucleoside phosphorylase (uracil) (PYNP2r), EC 2.4.2.3
   Phosphate + Uridine <-> Alpha-D-Ribose 1-phosphate + Uracil  (cytosol)
   Genes: WP_072723790.1

25. Uracil phosphoribosyltransferase (UPPRT), EC 2.4.2.9
   5-Phospho-alpha-D-ribose 1-diphosphate + Uracil -> Diphosphate + UMP  (cytosol)
   Genes: WP_072723948.1 or WP_072724743.1

26. 5'-nucleotidase (UMP) (NTD2), EC 3.1.3.5
   H2O + UMP -> Phosphate + Uridine  (cytosol)
   Genes: WP_072726334.1 or WP_084601895.1 or WP_084601983.1

27. Uridine kinase  ATPUridine (URIK1), EC 2.7.1.48
   ATP + Uridine -> ADP + H+ + UMP  (cytosol)
   Genes: WP_072723778.1 or WP_072725181.1

28. UMP kinase (UMPK), EC 2.7.4.4
   ATP + UMP <-> ADP + UDP  (cytosol)
   Genes: WP_072723035.1 or WP_072726320.1

29. Uridine kinase (GTP:Uridine) (URIK2), EC 2.7.1.48
   GTP + Uridine -> GDP + H+ + UMP  (cytosol)
   Genes: WP_072723778.1 or WP_072725181.1

30. Xanthine phosphoribosyltransferase (XPPT), EC 2.4.2.8
   5-Phospho-alpha-D-ribose 1-diphosphate + Xanthine -> Diphosphate + Xanthosine 5'-phosphate  (cytosol)
   Genes: WP_072725657.1

31. 5'-nucleotidase (XMP) (NTD10), EC 3.1.3.5
   H2O + Xanthosine 5'-phosphate -> Phosphate + Xanthosine  (cytosol)
   Genes: WP_072726334.1 or WP_084601895.1 or WP_084601983.1

32. Cytosine deaminase (CSND), EC 3.5.4.1
   Cytosine + H+ + H2O -> Ammonium + Uracil  (cytosol)
   Genes: WP_072725205.1

33. Cytidylate kinase (CMP) (CYTK1), EC 2.7.4.25
   ATP + CMP <-> ADP + CDP  (cytosol)
   Genes: WP_072726320.1

34. Ribonucleoside-diphosphate reductase (CDP) (RNDR3), EC 1.17.4.1
   CDP + Reduced thioredoxin -> DCDP + H2O + Oxidized thioredoxin  (cytosol)
   Genes: WP_072723072.1

35. Cytidylate kinase (dCMP) (CYTK2), EC 2.7.4.25
   ATP + DCMP <-> ADP + DCDP  (cytosol)
   Genes: WP_072726320.1

36. Diguanylate cyclase (DGUNC)
   2 GTP -> 2 Diphosphate + Cyclic diguanosine monophosphate  (cytosol)
   Genes: WP_072722941.1 or WP_072723015.1 or WP_072723302.1 or WP_072723391.1 or WP_072724139.1 or WP_072724361.1 or WP_072724942.1 or WP_072725026.1 or WP_072725533.1 or WP_072725846.1

37. GTP amine hydrolysis (spontaneous) (GTPHs)
   GTP + H+ + H2O -> Ammonium + XTP  (cytosol)
   Genes: none (spontaneous)

38. Nucleoside triphosphate pyrophosphorylase (xtp) (NTPP11), EC 3.6.1.66
   H2O + XTP -> H+ + Diphosphate + Xanthosine 5'-phosphate  (cytosol)
   Genes: WP_072724991.1

39. Linear diguanylate phosphodiesterase (LDGUNPD)
   H2O + 5-Phosphoguanylyl(3->5)guanosine -> 2 GMP + H+  (cytosol)

40. Nucleoside-diphosphate kinase (ATP:UDP) (NDPK2), EC 2.7.4.6
   ATP + UDP <-> ADP + UTP  (cytosol)

41. Nucleoside triphosphate pyrophosphorylase (utp) (NTPP8), EC 3.6.1.8
   H2O + UTP -> H+ + Diphosphate + UMP  (cytosol)
   Genes: WP_072726431.1

42. Ribonucleoside triphosphate reductase  UTP (RNTR4), EC 1.17.4.2
   Reduced thioredoxin + UTP -> DUTP + H2O + Oxidized thioredoxin  (cytosol)
   Genes: WP_072726150.1

43. Nucleoside-diphosphate kinase (ATP:dUDP) (NDPK6), EC 2.7.4.6
   ATP + DUDP <-> ADP + DUTP  (cytosol)

44. Nicotinate-nucleotide adenylyltransferase (NNATr), EC 2.7.7.18
   ATP + H+ + Nicotinate D-ribonucleotide <-> Deamino-NAD+ + Diphosphate  (cytosol)
   Genes: WP_084601859.1

45. 5'-nucleotidase (CMP) (NTD4), EC 3.1.3.91
   CMP + H2O -> Cytidine + Phosphate  (cytosol)
   Genes: WP_072726334.1 or WP_084601895.1 or WP_084601983.1

46. Cytidine deaminase (CYTD), EC 3.5.4.5
   Cytidine + H+ + H2O -> Ammonium + Uridine  (cytosol)
   Genes: WP_072722950.1

47. ATP:cytidine 5'-phosphotransferase (CYTDK1), EC 2.7.1.48
   ATP + Cytidine -> ADP + CMP + H+  (cytosol)
   Genes: WP_072723778.1

48. Cytidine kinase (GTP) (CYTDK2), EC 2.7.1.48
   Cytidine + GTP -> CMP + GDP + H+  (cytosol)
   Genes: WP_072723778.1 or WP_072725181.1

49. 5'-nucleotidase (AMP) (NTD7), EC 3.1.3.5
   AMP + H2O -> Adenosine + Phosphate  (cytosol)
   Genes: WP_072726334.1 or WP_084601895.1 or WP_084601983.1

50. Adenosine kinase (ADNK1), EC 2.7.1.74
   Adenosine + ATP -> ADP + AMP + H+  (cytosol)
   Genes: WP_072726041.1

51. Nucleoside-triphosphatase (GTP) (NTP3), EC 3.6.5.6
   GTP + H2O -> GDP + H+ + Phosphate  (cytosol)
   Genes: WP_072723909.1

52. Nucleoside-triphosphatase (CTP) (NTP5), EC 3.6.1.5
   CTP + H2O -> CDP + H+ + Phosphate  (cytosol)
   Genes: WP_072723909.1

53. Nucleoside triphosphate pyrophosphorylase (gtp) (NTPP2), EC 3.6.1.8
   GTP + H2O -> GMP + H+ + Diphosphate  (cytosol)
   Genes: WP_072726431.1

54. Nucleoside triphosphate pyrophosphorylase (ctp) (NTPP4), EC 3.6.1.8
   CTP + H2O -> CMP + H+ + Diphosphate  (cytosol)
   Genes: WP_072726431.1

55. Nucleoside triphosphate pyrophosphorylase (atp) (NTPP6), EC 3.6.1.8
   ATP + H2O -> AMP + H+ + Diphosphate  (cytosol)
   Genes: WP_072726431.1

56. Ribonucleoside-diphosphate reductase (ADP) (RNDR1), EC 1.17.4.1
   ADP + Reduced thioredoxin -> DADP + H2O + Oxidized thioredoxin  (cytosol)
   Genes: WP_072723072.1

57. Deoxyadenylate kinase (DADK), EC 2.7.4.3
   ATP + DAMP <-> ADP + DADP  (cytosol)
   Genes: WP_072723084.1 or WP_072726041.1

58. Ribonucleoside-diphosphate reductase (GDP) (RNDR2), EC 1.17.4.1
   GDP + Reduced thioredoxin -> DGDP + H2O + Oxidized thioredoxin  (cytosol)
   Genes: WP_072723072.1

59. Deoxyguanylate kinase (dGMP:ATP) (DGK1), EC 2.7.4.8
   ATP + DGMP <-> ADP + DGDP  (cytosol)
   Genes: WP_072723204.1 or WP_072723938.1

60. Ribonucleoside-diphosphate reductase (GDP) (glutaredoxin) (RNDR2b)
   GDP + Glutaredoxin (reduced) -> DGDP + Glutaredoxin (oxidized) + H2O  (cytosol)

61. Ribonucleoside-diphosphate reductase (UDP) (RNDR4), EC 1.17.4.1
   Reduced thioredoxin + UDP -> DUDP + H2O + Oxidized thioredoxin  (cytosol)
   Genes: WP_072723072.1

62. Uridylate kinase (dUMP) (URIDK2r), EC 2.7.4.9
   ATP + DUMP <-> ADP + DUDP  (cytosol)
   Genes: WP_072723035.1 or WP_072726320.1 or WP_072726371.1

63. Ribonucleoside triphosphate reductase  ATP (RNTR1), EC 1.17.4.2
   ATP + Reduced thioredoxin -> DATP + H2O + Oxidized thioredoxin  (cytosol)
   Genes: WP_072726150.1

64. DATP amine hydrolysis (spontaneous) (DATPHs)
   DATP + H+ + H2O -> DITP + Ammonium  (cytosol)
   Genes: none (spontaneous)

65. Nucleoside triphosphate pyrophosphorylase (ditp) (NTPP10), EC 3.6.1.66
   DITP + H2O -> DIMP + H+ + Diphosphate  (cytosol)
   Genes: WP_072724991.1 or WP_072726431.1

66. 5'-nucleotidase (dIMP) (NTD12)
   DIMP + H2O -> Deoxyinosine + Phosphate  (cytosol)

67. Nucleoside triphosphate pyrophosphorylase (datp) (NTPP5), EC 3.6.1.19
   DATP + H2O -> DAMP + H+ + Diphosphate  (cytosol)
   Genes: WP_072726431.1

68. 5'-nucleotidase (dAMP) (NTD6), EC 3.1.3.89
   DAMP + H2O -> Deoxyadenosine + Phosphate  (cytosol)
   Genes: WP_072726334.1 or WP_084601983.1

69. Ribonucleoside triphosphate reductase  GTP (RNTR2), EC 1.17.4.2
   GTP + Reduced thioredoxin -> DGTP + H2O + Oxidized thioredoxin  (cytosol)
   Genes: WP_072726150.1

70. Nucleoside triphosphate pyrophosphorylase (dgtp) (NTPP1), EC 3.6.1.19
   DGTP + H2O -> DGMP + H+ + Diphosphate  (cytosol)
   Genes: WP_072726431.1

71. 5'-nucleotidase (dGMP) (NTD8), EC 3.1.3.89
   DGMP + H2O -> Deoxyguanosine + Phosphate  (cytosol)
   Genes: WP_072726334.1 or WP_084601983.1

72. Ribonucleoside triphosphate reductase  CTP (RNTR3), EC 1.17.4.2
   CTP + Reduced thioredoxin -> DCTP + H2O + Oxidized thioredoxin  (cytosol)
   Genes: WP_072726150.1

73. Nucleoside triphosphate pyrophosphorylase (dctp) (NTPP3), EC 3.6.1.65
   DCTP + H2O -> DCMP + H+ + Diphosphate  (cytosol)
   Genes: WP_072726431.1

74. 5'-nucleotidase (dCMP) (NTD3), EC 3.1.3.89
   DCMP + H2O -> Deoxycytidine + Phosphate  (cytosol)
   Genes: WP_072726334.1 or WP_084601983.1

75. Deoxycytidine deaminase (DCYTD), EC 3.5.4.5
   Deoxycytidine + H+ + H2O -> Deoxyuridine + Ammonium  (cytosol)
   Genes: WP_072722950.1

76. Deoxyuridine kinase (ATP:Deoxyuridine) (DURIK1), EC 2.7.1.21
   ATP + Deoxyuridine -> ADP + DUMP + H+  (cytosol)
   Genes: WP_072724758.1

77. 5'-nucleotidase (dUMP) (NTD1), EC 3.1.3.89
   DUMP + H2O -> Deoxyuridine + Phosphate  (cytosol)
   Genes: WP_072726334.1 or WP_084601983.1

78. Thymidylate synthase (TMDS), EC 2.1.1.45
   DUMP + 5,10-Methylenetetrahydrofolate -> 7,8-Dihydrofolate + DTMP  (cytosol)
   Genes: WP_072725977.1

79. DTMP kinase (DTMPK), EC 2.7.4.9
   ATP + DTMP <-> ADP + DTDP  (cytosol)
   Genes: WP_072726371.1

80. Nucleoside-diphosphate kinase (ATP:dTDP) (NDPK4), EC 2.7.4.6
   ATP + DTDP <-> ADP + DTTP  (cytosol)

81. Nucleoside triphosphate pyrophosphorylase (dttp) (NTPP7), EC 3.6.1.19
   DTTP + H2O -> DTMP + H+ + Diphosphate  (cytosol)
   Genes: WP_072726431.1

82. 5'-nucleotidase (dTMP) (NTD5), EC 3.1.3.89
   DTMP + H2O -> Phosphate + Thymidine  (cytosol)
   Genes: WP_072726334.1 or WP_084601983.1

83. Thymidine kinase (ATP:thymidine) (TMDK1), EC 2.7.1.21
   ATP + Thymidine -> ADP + DTMP + H+  (cytosol)
   Genes: WP_072724758.1